Pathway: Glyoxylate and dicarboxylate metabolism - Cylindrospermum stagnale
KEGG pathway csg00630
Organism: Cylindrospermum stagnale (Prokaryotes > Bacteria > Cyanobacteriota > Cylindrospermum)
The steps and any description are KEGG's general ones. This genome's genes are matched to them by orthology.
Class: Metabolism > Carbohydrate metabolism

## Photorespiration (module M00532, partly present)
(1) D-Ribulose 1,5-bisphosphate => 2-Phosphoglycolate + 3-Phospho-D-glycerate. D-Ribulose 1,5-bisphosphate + Oxygen <=> 3-Phospho-D-glycerate + 2-Phosphoglycolate (R03140, EC 4.1.1.39). Catalysed by ribulose-bisphosphate carboxylase large chain: Cylst_2045; ribulose-bisphosphate carboxylase small chain: Cylst_2043.
(2) 2-Phosphoglycolate => Glycolate. 2-Phosphoglycolate + H2O <=> Glycolate + Orthophosphate (R01334, EC 3.1.3.18). Catalysed by phosphoglycolate phosphatase: Cylst_2511, Cylst_3412.
(3) Glycolate + Oxygen <=> Glyoxylate + Hydrogen peroxide (R00475, EC 1.1.3.15). Catalysed by glycolate dehydrogenase FAD-linked subunit: Cylst_3484; glycolate dehydrogenase FAD-binding subunit: Cylst_4434; glycolate dehydrogenase iron-sulfur subunit: Cylst_4433.
(4) Hydrogen peroxide => Oxygen. 2 Hydrogen peroxide <=> Oxygen + 2 H2O (R00009, EC 1.11.1.6). Catalysed by catalase: Cylst_0044.
(5) From the product of step 3: Glyoxylate + L-Glutamate => 2-Oxoglutarate + Glycine. Glycine + 2-Oxoglutarate <=> Glyoxylate + L-Glutamate (R00372, EC 2.6.1.44). Catalysed by alanine-glyoxylate transaminase / serine-glyoxylate transaminase / serine-pyruvate transaminase: Cylst_2419.
* Alternative to step 5: Glyoxylate => Glycine. L-Alanine + Glyoxylate <=> Pyruvate + Glycine (R00369, EC 2.6.1.44). Catalysed by alanine-glyoxylate transaminase / serine-glyoxylate transaminase / serine-pyruvate transaminase: Cylst_2419.
(6) Glycine => L-Serine. 5,10-Methylenetetrahydrofolate + Glycine + H2O <=> Tetrahydrofolate + L-Serine (R00945, EC 2.1.2.1). Catalysed by glycine hydroxymethyltransferase: Cylst_3198.
(7) L-Serine + Glyoxylate <=> Hydroxypyruvate + Glycine (R00588, EC 2.6.1.45). Catalysed by alanine-glyoxylate transaminase / serine-glyoxylate transaminase / serine-pyruvate transaminase: Cylst_2419.
(8) Hydroxypyruvate => D-Glycerate. Reaction R01388 or R01392. No gene is listed for this step.
(9) D-Glycerate => 3-Phospho-D-glycerate. ATP + D-Glycerate <=> ADP + 3-Phospho-D-glycerate (R01514, EC 2.7.1.31). Catalysed by D-glycerate 3-kinase: Cylst_3319.
(10) From the product of step 7: Glycine => Ammonia. Glycine + Tetrahydrofolate + NAD+ <=> 5,10-Methylenetetrahydrofolate + Ammonia + CO2 + NADH + H+ (R01221, EC 1.4.1.27). Catalysed by glycine cleavage system P protein (glycine dehydrogenase): Cylst_4457; dihydrolipoyl dehydrogenase: Cylst_1946; glycine cleavage system T protein (aminomethyltransferase): Cylst_4459; glycine cleavage system H protein: Cylst_4458.

## Glyoxylate cycle (module M00012, partly present)
(1) Acetyl-CoA + Oxaloacetate <=> Citrate. Citrate + CoA <=> Acetyl-CoA + H2O + Oxaloacetate (R00351, EC 2.3.3.1, 2.3.3.5). Catalysed by citrate synthase: Cylst_4146.
(2) Citrate <=> cis-Aconitate. Citrate <=> cis-Aconitate + H2O (R01325, EC 4.2.1.3). Catalysed by aconitate hydratase 2 / 2-methylisocitrate dehydratase: Cylst_2806.
(3) cis-Aconitate <=> Isocitrate. Isocitrate <=> cis-Aconitate + H2O (R01900, EC 4.2.1.3). Catalysed by aconitate hydratase 2 / 2-methylisocitrate dehydratase: Cylst_2806.
(4) Isocitrate => Glyoxylate. Reaction R00479. No gene is listed for this step.
(5) Acetyl-CoA + Glyoxylate => (S)-Malate. Reaction R00472 or R00473 then R10612. No gene is listed for this step.
(6) (S)-Malate <=> Oxaloacetate. (S)-Malate + NAD+ <=> Oxaloacetate + NADH + H+ (R00342, EC 1.1.1.37). Catalysed by malate dehydrogenase: Cylst_4943.

## Further reactions
* Glycolate => Glyoxylate. Glycolate + Acceptor <=> Glyoxylate + Reduced acceptor (R00476, EC 1.1.99.14). Catalysed by glycolate dehydrogenase FAD-linked subunit: Cylst_3484; glycolate dehydrogenase FAD-binding subunit: Cylst_4434; glycolate dehydrogenase iron-sulfur subunit: Cylst_4433.
* L-Glutamate => L-Glutamine. ATP + L-Glutamate + Ammonia <=> ADP + Orthophosphate + L-Glutamine (R00253, EC 6.3.1.2). Catalysed by glutamine synthetase: Cylst_0715.
* L-Glutamine + 2-Oxoglutarate => L-Glutamate. 2 L-Glutamate + 2 Oxidized ferredoxin <=> L-Glutamine + 2-Oxoglutarate + 2 Reduced ferredoxin + 2 H+ (R00021, EC 1.4.7.1). Catalysed by glutamate synthase (ferredoxin): Cylst_5006.
* Acetate => Acetyl-CoA. ATP + Acetate + CoA <=> AMP + Diphosphate + Acetyl-CoA (R00235, EC 6.2.1.1). Catalysed by acetyl-CoA synthetase: Cylst_3844.
* 4-Hydroxy-2-oxoglutarate <=> Pyruvate + Glyoxylate (R00470, EC 4.1.3.42). Catalysed by 2-dehydro-3-deoxyphosphogluconate aldolase / (4S)-4-hydroxy-2-oxoglutarate aldolase: Cylst_4094.
* N-Formylderivatives => Formate. 10-Formyltetrahydrofolate + H2O <=> Formate + Tetrahydrofolate (R00944, EC 3.5.1.10). Catalysed by formyltetrahydrofolate deformylase: Cylst_1536.

## Modules complete in this genome
* Glycine cleavage system (M00621)
